Protoheme biosynthesis in Egicoccus halophilus

Class: Porphyrin-containing compound metabolism. Proteins placed by automatic annotation (unreviewed entries).

Member: coproporphyrinogen III oxidase (coproporphyrin-forming) (EC 1.3.3.15). Genes: hemY (GCM10011354_28640, A0A8J3AH51)
  coproporphyrinogen III + 3 O2 = coproporphyrin III + 3 H2O2 [RHEA:43436]
Member: coproporphyrin ferrochelatase (EC 4.99.1.9). Genes: hemH (GCM10011354_34910, A0A8J3ADK8)
  Fe-coproporphyrin III + 2 H(+) = coproporphyrin III + Fe(2+) [RHEA:49572]
